A KEGG organism pathway
Organism: Phenylobacterium sp. NIBR 498073 (Prokaryotes > Bacteria > Alphaproteobacteria > Phenylobacterium)
Projected from a reference pathway through KEGG orthologs, so not all of it need apply to this organism.
Only part of this genome's gene assignments is listed here.

Reactions:
L-Methionine => S-Adenosyl-L-methionine. Orthophosphate + Diphosphate + S-Adenosyl-L-methionine <=> ATP + L-Methionine + H2O (R00177, EC 2.5.1.6). Catalysed by S-adenosylmethionine synthetase: metK (O4N75_00740).
cis-beta-D-Glucosyl-2-hydroxycinnamate => cis-2-Hydroxycinnamate. cis-beta-D-Glucosyl-2-hydroxycinnamate + H2O <=> cis-2-Hydroxycinnamate + D-Glucose (R04998, EC 3.2.1.21). Catalysed by beta-glucosidase: O4N75_08815.
3-Dehydroshikimate => 3,5-Dehydroshikimate. 3-Dehydroshikimate + NADP+ <=> 3,5-Dehydroshikimate + NADPH + H+ (R12885, EC 1.1.1.25). Catalysed by shikimate dehydrogenase: aroE (O4N75_00440).

This pathway is Biosynthesis of various plant secondary metabolites - Phenylobacterium sp. NIBR 498073.
KEGG pathway phey00999
Class: Metabolism > Biosynthesis of other secondary metabolites
